A KEGG organism pathway
Organism: Bacillus zhangzhouensis (Prokaryotes > Bacteria > Bacilli > Bacillus)
Projected from a reference pathway through KEGG orthologs, so not all of it need apply to this organism.
Only part of this genome's gene assignments is listed here.

Reactions
- 3-[(3aS,4S,5R,7aS)-5-Hydroxy-7a-methyl-1-oxooctahydro-1H-inden-4-yl]-3-oxopropanoyl-CoA => Acetyl-CoA + (3aS,4S,5R,7aS)-5-Hydroxy-7a-methyl-1-oxooctahydro-1H-indene-4-carboxyl-CoA. 3-[(3aS,4S,5R,7aS)-5-Hydroxy-7a-methyl-1-oxooctahydro-1H-inden-4-yl]-3-oxopropanoyl-CoA + CoA <=> (3aS,4S,5R,7aS)-5-Hydroxy-7a-methyl-1-oxooctahydro-1H-indene-4-carboxyl-CoA + Acetyl-CoA (R13479, EC 2.3.1.16). Catalysed by acetyl-CoA acyltransferase: NF868_13865.
- 9-Carboxy-6-methyl-3,7-dioxononanoyl-CoA => Acetyl-CoA + 7-Carboxy-4-methyl-5-oxoheptanoyl-CoA. 9-Carboxy-6-methyl-3,7-dioxononanoyl-CoA + CoA <=> 7-Carboxy-4-methyl-5-oxoheptanoyl-CoA + Acetyl-CoA (R13483, EC 2.3.1.16). Catalysed by acetyl-CoA acyltransferase: NF868_13865.
- 3,24-Dioxocholest-4-en-26-oyl-CoA => Propanoyl-CoA + 3-Oxochol-4-en-24-oyl-CoA. 3,24-Dioxocholest-4-en-26-oyl-CoA + CoA <=> 3-Oxochol-4-en-24-oyl-CoA + Propanoyl-CoA (R13467, EC 2.3.1.16). Catalysed by acetyl-CoA acyltransferase: NF868_13865.
- 3,22-Dioxochol-4-en-24-oyl-CoA => Acetyl-CoA + 3-Oxopregnene-20-carboxyl-CoA. 3,22-Dioxochol-4-en-24-oyl-CoA + CoA <=> 3-Oxopregnene-20-carboxyl-CoA + Acetyl-CoA (R13471, EC 2.3.1.16). Catalysed by acetyl-CoA acyltransferase: NF868_13865.

Name of this pathway: Steroid degradation - Bacillus zhangzhouensis
KEGG pathway bzh00984
Class: Metabolism > Xenobiotics biodegradation and metabolism
